Lipoprotein biosynthesis (signal peptide cleavage) in Nocardioides dokdonensis FR1436

Class: Protein modification. Proteins placed by automatic annotation (unreviewed entries).

Other members. Genes: lspA (I601_2742, A0A1A9GLK8), lspA (I601_4118, A0A1A9GS86)
